# Coenzyme metabolism > tetrahydrofolate metabolism > tetrahydrofolate (THF) interconversions > 10-formyl-THF synthetase

Organism: Zoysia japonica ssp. nagirizaki
Source: MapMan bin assignment (PLAZA 5.0)

Genes assigned to this bin (2):
- Zjn_sc00018.1.g04140.1.sm.mkhc
- Zjn_sc00039.1.g01710.1.sm.mkhc

Identifier: 7.5.7.1
Parent bin: Coenzyme metabolism > tetrahydrofolate metabolism > tetrahydrofolate (THF) interconversions
